# Bostr.0697s0046 targets

Organism: Boechera stricta
Source: PlantRegMap
Method: promoter scan with the factor's binding motif, no further support

Genes with the motif in their promoter (736):
Bostr.0124s0089 Bostr.0124s0090 Bostr.0124s0099 Bostr.0124s0111 Bostr.0124s0116 Bostr.0124s0124 Bostr.0124s0142 Bostr.0124s0179 Bostr.0124s0190 Bostr.0556s0042 Bostr.0556s0138 Bostr.0556s0210 Bostr.0556s0213 Bostr.0556s0347 Bostr.0556s0374 Bostr.0556s0453 Bostr.0556s0473 Bostr.0556s0478 Bostr.0556s0486 Bostr.0556s0487 Bostr.0556s0570 Bostr.0556s0593 Bostr.0556s0716 Bostr.0556s0747 Bostr.0568s0005
Bostr.0568s0083 Bostr.0568s0091 Bostr.0568s0159 Bostr.0568s0195 Bostr.0568s0196 Bostr.0568s0235 Bostr.0568s0250 Bostr.0568s0285 Bostr.0568s0294 Bostr.0568s0336 Bostr.0568s0346 Bostr.0568s0386 Bostr.0568s0387 Bostr.0568s0489 Bostr.0568s0511 Bostr.0568s0535 Bostr.0568s0543 Bostr.0568s0558 Bostr.0597s0026 Bostr.0597s0029 Bostr.0597s0050 Bostr.0597s0082 Bostr.0597s0145 Bostr.0597s0169 Bostr.0597s0184
Bostr.0697s0022 Bostr.0697s0045 Bostr.0697s0050 Bostr.0697s0052 Bostr.0697s0062 Bostr.0697s0096 Bostr.0697s0132 Bostr.0697s0144 Bostr.10040s0040 Bostr.10040s0063 Bostr.10040s0069 Bostr.10040s0079 Bostr.10040s0124 Bostr.10040s0134 Bostr.10040s0174 Bostr.10040s0290 Bostr.10040s0319 Bostr.10058s0009 Bostr.10058s0030 Bostr.10064s0061 Bostr.10089s0022 Bostr.10199s0078 Bostr.10199s0091 Bostr.10199s0113 Bostr.10199s0159
Bostr.10273s0112 Bostr.10273s0144 Bostr.10273s0146 Bostr.10273s0162 Bostr.10273s0292 Bostr.10273s0305 Bostr.10273s0390 Bostr.10273s0411 Bostr.10273s0477 Bostr.1040s0007 Bostr.1040s0038 Bostr.1040s0050 Bostr.1040s0055 Bostr.10689s0040 Bostr.10689s0140 Bostr.11568s0028 Bostr.11774s0001 Bostr.11774s0006 Bostr.11793s0045 Bostr.11793s0047 Bostr.11793s0099 Bostr.11903s0002 Bostr.12302s0001 Bostr.12302s0017 Bostr.12302s0065
Bostr.12302s0116 Bostr.12302s0134 Bostr.12302s0158 Bostr.12645s0002 Bostr.12645s0010 Bostr.12645s0027 Bostr.12659s0030 Bostr.12659s0033 Bostr.12659s0034 Bostr.12659s0069 Bostr.12659s0103 Bostr.12659s0114 Bostr.12659s0115 Bostr.12659s0231 Bostr.12659s0256 Bostr.12659s0262 Bostr.12659s0264 Bostr.12659s0369 Bostr.12659s0394 Bostr.12659s0395 Bostr.12722s0004 Bostr.12722s0005 Bostr.13083s0027 Bostr.13129s0028 Bostr.13129s0054
Bostr.13129s0083 Bostr.13129s0085 Bostr.13129s0174 Bostr.13129s0178 Bostr.13129s0317 Bostr.13129s0333 Bostr.13129s0355 Bostr.13129s0356 Bostr.13129s0424 Bostr.13129s0444 Bostr.13129s0461 Bostr.13129s0487 Bostr.13129s0488 Bostr.13129s0506 Bostr.13129s0507 Bostr.13158s0008 Bostr.13158s0053 Bostr.13158s0093 Bostr.13158s0103 Bostr.13158s0243 Bostr.13158s0246 Bostr.13158s0309 Bostr.13158s0319 Bostr.13158s0320 Bostr.13175s0002
Bostr.13175s0019 Bostr.13175s0050 Bostr.13208s0017 Bostr.13208s0044 Bostr.13208s0051 Bostr.13404s0032 Bostr.13404s0048 Bostr.13671s0024 Bostr.13671s0025 Bostr.13671s0221 Bostr.13671s0285 Bostr.13671s0291 Bostr.13671s0336 Bostr.13671s0391 Bostr.13671s0427 Bostr.13944s0001 Bostr.13944s0002 Bostr.14216s0004 Bostr.14419s0018 Bostr.14419s0020 Bostr.14419s0026 Bostr.14419s0047 Bostr.14547s0017 Bostr.14547s0031 Bostr.1460s0056
Bostr.1460s0070 Bostr.1460s0112 Bostr.1460s0199 Bostr.1460s0215 Bostr.15374s0004 Bostr.15654s0040 Bostr.15654s0067 Bostr.15654s0098 Bostr.15697s0042 Bostr.15697s0111 Bostr.15697s0148 Bostr.15697s0162 Bostr.15697s0178 Bostr.15697s0273 Bostr.15697s0306 Bostr.15697s0389 Bostr.15697s0451 Bostr.15774s0032 Bostr.15774s0100 Bostr.15774s0128 Bostr.15774s0143 Bostr.15774s0162 Bostr.15774s0169 Bostr.15774s0174 Bostr.15774s0203
Bostr.15774s0265 Bostr.15774s0279 Bostr.15774s0280 Bostr.15774s0290 Bostr.15774s0337 Bostr.15774s0352 Bostr.16335s0007 Bostr.1774s0027 Bostr.1774s0030 Bostr.17775s0014 Bostr.18115s0001 Bostr.18351s0024 Bostr.18351s0041 Bostr.18351s0170 Bostr.18351s0179 Bostr.18351s0188 Bostr.18351s0202 Bostr.18351s0234 Bostr.18351s0255 Bostr.18351s0275 Bostr.18351s0284 Bostr.18351s0342 Bostr.18351s0409 Bostr.18473s0067 Bostr.18473s0097
Bostr.18473s0124 Bostr.18473s0126 Bostr.18473s0277 Bostr.18473s0308 Bostr.18473s0312 Bostr.18473s0315 Bostr.18473s0387 Bostr.18473s0392 Bostr.19046s0033 Bostr.19424s0090 Bostr.19424s0102 Bostr.19424s0173 Bostr.19424s0190 Bostr.19424s0213 Bostr.19424s0221 Bostr.19424s0231 Bostr.19424s0237 Bostr.19424s0238 Bostr.19424s0249 Bostr.19424s0254 Bostr.19424s0277 Bostr.19424s0303 Bostr.19424s0339 Bostr.19424s0342 Bostr.19424s0365
Bostr.19424s0391 Bostr.19424s0392 Bostr.19424s0398 Bostr.19424s0426 Bostr.19424s0477 Bostr.19424s0484 Bostr.19424s0543 Bostr.19424s0546 Bostr.19424s0558 Bostr.19424s0591 Bostr.19424s0638 Bostr.19424s0691 Bostr.19424s0742 Bostr.19424s0779 Bostr.19424s0839 Bostr.19424s0841 Bostr.19424s0871 Bostr.19424s0879 Bostr.19424s1025 Bostr.19424s1034 Bostr.19424s1084 Bostr.19424s1124 Bostr.19424s1161 Bostr.19427s0044 Bostr.20055s0065
Bostr.20129s0023 Bostr.20129s0024 Bostr.20129s0057 Bostr.20129s0084 Bostr.20129s0089 Bostr.20129s0160 Bostr.20129s0165 Bostr.20129s0166 Bostr.20129s0180 Bostr.20129s0253 Bostr.20129s0267 Bostr.20129s0286 Bostr.20129s0289 Bostr.20129s0294 Bostr.20129s0305 Bostr.20129s0384 Bostr.20129s0389 Bostr.20129s0395 Bostr.20129s0399 Bostr.20129s0448 Bostr.20129s0471 Bostr.20129s0478 Bostr.20129s0517 Bostr.2021s0028 Bostr.2021s0046
Bostr.2021s0052 Bostr.2021s0059 Bostr.2021s0112 Bostr.2021s0115 Bostr.2021s0117 Bostr.20505s0127 Bostr.20505s0150 Bostr.20505s0161 Bostr.20505s0186 Bostr.20903s0011 Bostr.20903s0032 Bostr.20903s0057 Bostr.20903s0058 Bostr.20903s0116 Bostr.20903s0153 Bostr.20903s0169 Bostr.21132s0001 Bostr.2128s0020 Bostr.2128s0056 Bostr.2128s0062 Bostr.2128s0084 Bostr.2128s0088 Bostr.2128s0089 Bostr.2128s0094 Bostr.21424s0001
Bostr.21554s0003 Bostr.21942s0008 Bostr.2199s0051 Bostr.22157s0002 Bostr.22157s0038 Bostr.22157s0063 Bostr.22157s0132 Bostr.22157s0158 Bostr.22252s0022 Bostr.22252s0033 Bostr.22252s0092 Bostr.22252s0130 Bostr.22252s0140 Bostr.22252s0143 Bostr.22252s0144 Bostr.22252s0232 Bostr.22252s0262 Bostr.22252s0263 Bostr.22252s0277 Bostr.22252s0282 Bostr.22252s0312 Bostr.22252s0334 Bostr.22252s0355 Bostr.22252s0356 Bostr.22495s0007
Bostr.23151s0001 Bostr.23794s0012 Bostr.23794s0042 Bostr.23794s0105 Bostr.23794s0106 Bostr.23794s0111 Bostr.23794s0135 Bostr.23794s0149 Bostr.23794s0179 Bostr.23794s0218 Bostr.23794s0258 Bostr.23794s0312 Bostr.23794s0321 Bostr.23794s0387 Bostr.23794s0395 Bostr.23794s0527 Bostr.23794s0569 Bostr.23794s0651 Bostr.23794s0660 Bostr.23794s0692 Bostr.23794s0705 Bostr.23794s0805 Bostr.23794s0848 Bostr.23794s0860 Bostr.23794s0872
Bostr.23794s0873 Bostr.24340s0003 Bostr.24399s0008 Bostr.24399s0045 Bostr.24513s0011 Bostr.24513s0040 Bostr.24513s0080 Bostr.24513s0082 Bostr.24513s0112 Bostr.24513s0176 Bostr.24513s0184 Bostr.24513s0205 Bostr.25219s0077 Bostr.25219s0135 Bostr.25219s0154 Bostr.25219s0210 Bostr.25219s0258 Bostr.25219s0335 Bostr.25219s0385 Bostr.25219s0411 Bostr.25219s0412 Bostr.25219s0529 Bostr.25219s0551 Bostr.25375s0005 Bostr.25375s0027
Bostr.25463s0052 Bostr.25463s0061 Bostr.25463s0068 Bostr.25463s0082 Bostr.25463s0142 Bostr.25463s0180 Bostr.25463s0259 Bostr.25494s0052 Bostr.25542s0088 Bostr.25542s0117 Bostr.25542s0118 Bostr.25542s0162 Bostr.25542s0165 Bostr.25542s0200 Bostr.25542s0234 Bostr.25570s0019 Bostr.25628s0001 Bostr.2570s0019 Bostr.2570s0051 Bostr.2570s0073 Bostr.2570s0127 Bostr.2570s0194 Bostr.2570s0203 Bostr.2570s0252 Bostr.2570s0257
Bostr.2570s0275 Bostr.2570s0319 Bostr.25849s0014 Bostr.25993s0036 Bostr.25993s0086 Bostr.25993s0171 Bostr.25993s0218 Bostr.25993s0257 Bostr.25993s0326 Bostr.25993s0335 Bostr.25993s0363 Bostr.25993s0373 Bostr.25993s0389 Bostr.25993s0401 Bostr.25993s0412 Bostr.25993s0424 Bostr.25993s0442 Bostr.25993s0489 Bostr.25993s0503 Bostr.25993s0532 Bostr.25993s0596 Bostr.2618s0001 Bostr.2618s0018 Bostr.2618s0036 Bostr.2618s0055
Bostr.2618s0056 Bostr.26326s0019 Bostr.26326s0050 Bostr.26326s0110 Bostr.26326s0111 Bostr.26326s0118 Bostr.26326s0165 Bostr.26326s0173 Bostr.26527s0008 Bostr.26527s0025 Bostr.26527s0092 Bostr.26527s0105 Bostr.26527s0156 Bostr.26527s0200 Bostr.26527s0276 Bostr.26527s0291 Bostr.26527s0293 Bostr.26527s0461 Bostr.26675s0006 Bostr.26675s0010 Bostr.26675s0037 Bostr.26675s0054 Bostr.26675s0073 Bostr.26675s0136 Bostr.26675s0151
Bostr.26675s0156 Bostr.26675s0219 Bostr.26675s0238 Bostr.26675s0246 Bostr.26675s0297 Bostr.26675s0298 Bostr.26675s0322 Bostr.26675s0327 Bostr.26675s0336 Bostr.26675s0429 Bostr.26675s0430 Bostr.26833s0019 Bostr.26833s0020 Bostr.26833s0120 Bostr.26833s0214 Bostr.26833s0279 Bostr.26833s0280 Bostr.26833s0397 Bostr.26833s0413 Bostr.26833s0467 Bostr.26833s0535 Bostr.26833s0555 Bostr.26833s0638 Bostr.26833s0721 Bostr.26833s0734
Bostr.26833s0825 Bostr.26833s0827 Bostr.26833s0899 Bostr.26833s0929 Bostr.26959s0026 Bostr.26959s0033 Bostr.26959s0072 Bostr.26959s0113 Bostr.26959s0131 Bostr.26959s0137 Bostr.26959s0158 Bostr.26959s0174 Bostr.26959s0180 Bostr.26959s0260 Bostr.26959s0269 Bostr.26959s0338 Bostr.26959s0357 Bostr.26959s0384 Bostr.26959s0385 Bostr.26959s0422 Bostr.26959s0424 Bostr.27991s0034 Bostr.27991s0105 Bostr.27991s0108 Bostr.27991s0184
Bostr.28243s0064 Bostr.28243s0070 Bostr.2837s0001 Bostr.28574s0001 Bostr.28625s0046 Bostr.28625s0113 Bostr.28625s0236 Bostr.28625s0262 Bostr.28794s0031 Bostr.2902s0001 Bostr.2902s0037 Bostr.2902s0038 Bostr.2902s0041 Bostr.2902s0067 Bostr.2902s0142 Bostr.2902s0324 Bostr.2902s0402 Bostr.29044s0108 Bostr.29223s0046 Bostr.29223s0122 Bostr.29223s0186 Bostr.29223s0187 Bostr.29246s0004 Bostr.29246s0009 Bostr.29246s0025
Bostr.29505s0004 Bostr.29505s0019 Bostr.29505s0022 Bostr.29505s0042 Bostr.29827s0065 Bostr.29827s0069 Bostr.29827s0115 Bostr.29827s0138 Bostr.29827s0248 Bostr.29827s0288 Bostr.2983s0028 Bostr.2983s0110 Bostr.2983s0137 Bostr.2983s0198 Bostr.2983s0222 Bostr.30057s0010 Bostr.30057s0033 Bostr.30057s0047 Bostr.30057s0074 Bostr.30057s0103 Bostr.30057s0107 Bostr.30275s0094 Bostr.30275s0130 Bostr.30275s0167 Bostr.30275s0180
Bostr.30275s0239 Bostr.30275s0240 Bostr.30275s0268 Bostr.30275s0296 Bostr.30275s0341 Bostr.30275s0360 Bostr.30275s0382 Bostr.30275s0466 Bostr.3148s0003 Bostr.3148s0061 Bostr.3148s0065 Bostr.3148s0113 Bostr.3148s0152 Bostr.3148s0156 Bostr.3148s0199 Bostr.3148s0249 Bostr.3288s0018 Bostr.3288s0048 Bostr.3288s0088 Bostr.3288s0109 Bostr.3359s0026 Bostr.3359s0081 Bostr.3359s0116 Bostr.3359s0170 Bostr.3359s0187
Bostr.3640s0027 Bostr.3640s0045 Bostr.3640s0093 Bostr.3640s0142 Bostr.3877s0014 Bostr.3877s0030 Bostr.4575s0001 Bostr.4824s0015 Bostr.5022s0017 Bostr.5022s0032 Bostr.5022s0033 Bostr.5022s0036 Bostr.5022s0047 Bostr.5022s0091 Bostr.5022s0116 Bostr.5022s0147 Bostr.5022s0164 Bostr.5325s0048 Bostr.5325s0058 Bostr.5325s0123 Bostr.5342s0007 Bostr.5763s0031 Bostr.6192s0016 Bostr.6251s0042 Bostr.6251s0063
Bostr.6251s0074 Bostr.6251s0078 Bostr.6251s0141 Bostr.6758s0017 Bostr.6758s0033 Bostr.6758s0061 Bostr.6758s0069 Bostr.6769s0003 Bostr.6864s0057 Bostr.6864s0061 Bostr.6864s0089 Bostr.6864s0099 Bostr.6864s0167 Bostr.6864s0223 Bostr.6864s0238 Bostr.6864s0263 Bostr.6864s0289 Bostr.7128s0065 Bostr.7128s0086 Bostr.7128s0180 Bostr.7128s0273 Bostr.7128s0294 Bostr.7128s0342 Bostr.7128s0395 Bostr.7128s0418
Bostr.7128s0447 Bostr.7128s0479 Bostr.7128s0522 Bostr.7128s0539 Bostr.7128s0545 Bostr.7128s0546 Bostr.7128s0584 Bostr.7200s0003 Bostr.7200s0010 Bostr.7200s0034 Bostr.7200s0096 Bostr.7200s0110 Bostr.7200s0130 Bostr.7305s0038 Bostr.7305s0075 Bostr.7365s0054 Bostr.7867s0069 Bostr.7867s0154 Bostr.7867s0171 Bostr.7867s0216 Bostr.7867s0222 Bostr.7867s0230 Bostr.7867s0262 Bostr.7867s0279 Bostr.7867s0296
Bostr.7867s0378 Bostr.7867s0382 Bostr.7867s0408 Bostr.7867s0476 Bostr.7867s0493 Bostr.7867s0619 Bostr.7867s0752 Bostr.7867s0765 Bostr.7867s0870 Bostr.7867s0927 Bostr.7867s0935 Bostr.7867s0939 Bostr.7867s0963 Bostr.7867s0964 Bostr.7867s1017 Bostr.7867s1041 Bostr.7867s1056 Bostr.7867s1057 Bostr.7867s1094 Bostr.7867s1110 Bostr.7867s1157 Bostr.7867s1166 Bostr.7867s1209 Bostr.7867s1234 Bostr.7867s1277
Bostr.7867s1283 Bostr.7867s1379 Bostr.7867s1393 Bostr.7867s1472 Bostr.7867s1490 Bostr.7867s1492 Bostr.7867s1563 Bostr.7867s1564 Bostr.7867s1594 Bostr.7867s1596 Bostr.7867s1621 Bostr.7902s0001 Bostr.7903s0112 Bostr.7903s0141 Bostr.8111s0007 Bostr.8169s0037 Bostr.8705s0013 Bostr.8819s0047 Bostr.8819s0056 Bostr.8819s0074 Bostr.8819s0128 Bostr.8819s0166 Bostr.9345s0048 Bostr.9586s0002 Bostr.9600s0010
Bostr.9600s0025 Bostr.9600s0046 Bostr.9638s0007 Bostr.9638s0010 Bostr.9638s0047 Bostr.9638s0058 Bostr.9638s0068 Bostr.9638s0072 Bostr.9638s0102 Bostr.9640s0001 Bostr.9741s0010
